Glycerophospholipid metabolism in Corynebacterium heidelbergense

Class: Membrane lipid metabolism. Proteins placed by automatic annotation (unreviewed entries).

Member: glycerol-3-phosphate dehydrogenase [NAD(P)(+)] (EC 1.1.1.94); glycerol-3-phosphate dehydrogenase (NAD(+)) (EC 1.1.1.8). Genes: gpsA (DLJ54_08720, A0A364V419)
  sn-glycerol 3-phosphate + NAD(+) = dihydroxyacetone phosphate + NADH + H(+) [RHEA:11092]
  sn-glycerol 3-phosphate + NADP(+) = dihydroxyacetone phosphate + NADPH + H(+) [RHEA:11096]
